RNA processing > pre-mRNA splicing > U2-type-intron-specific major spliceosome
Ceratophyllum demersum, MapMan bin assignment (PLAZA 5.0)

Identifier: 16.2.1
Parent bin: RNA processing > pre-mRNA splicing
Child terms with annotated genes: RNA processing > pre-mRNA splicing > U2-type-intron-specific major spliceosome > U1 small nuclear ribonucleoprotein particle (snRNP) (21); RNA processing > pre-mRNA splicing > U2-type-intron-specific major spliceosome > U2 small nuclear ribonucleoprotein particle (snRNP) (43); RNA processing > pre-mRNA splicing > U2-type-intron-specific major spliceosome > U4/U6 small nuclear ribonucleoprotein particle (snRNP) (8); RNA processing > pre-mRNA splicing > U2-type-intron-specific major spliceosome > U5 small nuclear ribonucleoprotein particle (snRNP) (7); RNA processing > pre-mRNA splicing > U2-type-intron-specific major spliceosome > U4/U6 U5 small nuclear ribonucleoprotein particle (snRNP) (8)

RNA processing > pre-mRNA splicing > U2-type-intron-specific major spliceosome > U1 small nuclear ribonucleoprotein particle (snRNP) (21):
CDE01G0488, CDE01G0825, CDE02G0895, CDE02G1107, CDE02G2297, CDE03G0295, CDE04G0203, CDE04G0807, CDE04G1132, CDE04G3187, CDE04G3225, CDE05G0265, CDE05G3533, CDE07G0335, CDE08G0300, CDE08G1005, CDE09G0032, CDE09G0628, CDE11G0874, CDE11G0890, CDE11G0963

RNA processing > pre-mRNA splicing > U2-type-intron-specific major spliceosome > U2 small nuclear ribonucleoprotein particle (snRNP) (43):
CDE11G1178, CDE09G0269, CDE02G4280, CDE05G2090, CDE06G0118, CDE03G0163, CDE06G2406, CDE08G0906, CDE02G3438, CDE08G1006, CDE06G0324, CDE02G0333, CDE07G1199, CDE08G0344, CDE06G0795, CDE04G0452, CDE02G1227, CDE10G0405, CDE02G4276, CDE04G1950, CDE02G3539, CDE10G1222, CDE06G2823, CDE02G4746, CDE08G1429,
CDE09G0434, CDE10G0188, CDE11G0700, CDE04G0453, CDE08G0397, CDE04G3638, CDE08G0546, CDE02G3318, CDE06G1936, CDE10G1151, CDE08G0916, CDE07G0828, CDE02G2072, CDE10G0349, CDE02G3426, CDE09G0744, CDE01G0665, CDE02G2560

RNA processing > pre-mRNA splicing > U2-type-intron-specific major spliceosome > U4/U6 small nuclear ribonucleoprotein particle (snRNP) (8):
CDE05G2732, CDE04G0356, CDE11G0115, CDE02G0244, CDE10G0582, CDE05G2571, CDE04G3448, CDE10G0729

RNA processing > pre-mRNA splicing > U2-type-intron-specific major spliceosome > U5 small nuclear ribonucleoprotein particle (snRNP) (7):
CDE02G3147, CDE05G1413, CDE09G0407, CDE02G0999, CDE02G1905, CDE05G2562, CDE05G1339

RNA processing > pre-mRNA splicing > U2-type-intron-specific major spliceosome > U4/U6 U5 small nuclear ribonucleoprotein particle (snRNP) (8):
CDE04G0225 CDE04G2792 CDE05G0147 CDE07G0952 CDE07G1892 CDE10G0582 CDE10G0729 CDE11G0767
